Organism: Oryza sativa Japonica Group
Source: MapMan bin assignment (MapMan store resource 541)

Genes assigned to this bin (3):
- LOC4327412 (V-type proton ATPase subunit a1)
- LOC4332270 (V-type proton ATPase subunit a3)
- LOC4348218 (V-type proton ATPase subunit a3)

MapMan bin: Solute transport > primary active transport > V-type ATPase complex > membrane V0 subcomplex > subunit a
Identifier: 24.1.1.1.1
Parent bin: Solute transport > primary active transport > V-type ATPase complex > membrane V0 subcomplex
